Enterobactin biosynthesis in Xanthomonas albilineans GPE PC73

Class: Siderophore biosynthesis. Proteins placed by automatic annotation (unreviewed entries).

Member. Genes: albXXI (XALc_1736, D2UE57)
  apo-[peptidyl-carrier protein] + CoA = holo-[peptidyl-carrier protein] + adenosine 3',5'-bisphosphate + H(+) [RHEA:46228]
  apo-[aryl-carrier protein] + CoA = holo-[aryl-carrier protein] + adenosine 3',5'-bisphosphate + H(+) [RHEA:48404]
